Organism: Mus musculus (translated from human by orthology)
Evidence: text mining, prediction, high-throughput screens or automatic expansion of pathway diagrams; not curated as such by hand

Text-mined or predicted regulation:
Transcription factors without a cited paper, each regulates transcription of [this gene product]: Cebpa, Ctcf, E2f4, Ets1, Hnf4a, Tp53 [PAZAR, DoRothEA confidence D]; Egr1 [JASPAR, PAZAR, DoRothEA confidence C]

Target: Mtx3
Identifier: D3YTP3